Upstream protein: Pten
Organism: Mus musculus (translated from human by orthology)
Modification: phosphorylation
Evidence: text mining, prediction, high-throughput screens or automatic expansion of pathway diagrams; not curated as such by hand; the effect may be indirect
Protein name: Phosphatidylinositol 3,4,5-trisphosphate 3-phosphatase and dual-specificity protein phosphatase PTEN

Proteins and sites reported downstream:
1. Akt1s1: Thr247 [Sparser; PMID 19281842, 33738926]
2. Bad: Ser136 [Sparser; PMID 19566895, 29176544]
3. Ctnnb1: Ser552 [REACH; PMID 25759027]
4. Dvl2: Ser143 [REACH, Sparser; PMID 26399523]
5. Foxo1: Thr24 [Sparser; PMID 22417654]; Ser253 [Sparser; PMID 22417654]; Ser316 [Sparser; PMID 22417654]
6. Foxo3: Thr32 [REACH; PMID 34247447]; Ser252 [REACH, Sparser; PMID 19424579, 34247447]
7. Gsk3b: Ser9 [REACH, Sparser; PMID 14636889, 19258413, 21952626, 23393595, 23816568, 26974342, 29305963]; Ser21 [Sparser; PMID 17200689]
8. Hmox1: Thr188 [Sparser; PMID 18691077]
9. Irs1: Ser302 [REACH; PMID 25645159, 27432476]
10. Map3k5: Ser90 [Sparser; PMID 21809331]
11. Mdm2: Ser163 [Sparser; PMID 15865937, 32477121]; Ser183 [Sparser; PMID 32477121]; Ser189 [Sparser; PMID 15865937]
12. Nos3: Ser614 [REACH, Sparser; PMID 19962452]; Ser616 [REACH, Sparser; PMID 19962452]; Ser1176 [REACH, Sparser; PMID 15979078, 19962452, 23144940, 29932504]; Ser1178 [REACH; PMID 23806663]
13. Pacs2: Ser408 [Sparser; PMID 19505291]
14. Ptk6: Tyr342 [REACH; PMID 29142193]
15. Rictor: Thr1135 [REACH; PMID 27239959]
16. Rps6: Ser6 [REACH]
17. Src: Tyr418 [REACH, Sparser; PMID 22482061]; Tyr424 [REACH, Sparser; PMID 22482061]
18. Tgm2: Ser215 [REACH; PMID 27005940]; Ser216 [REACH; PMID 27005940]
19. Topbp1: Ser1161 [Sparser; PMID 17913746]
20. Tp53: Ser389 [REACH; PMID 29033320]
21. Ybx1: Ser100 [Sparser; PMID 26147853]
22. Zfp36l1: Ser92 [Sparser; PMID 27708140]; Ser203 [Sparser; PMID 27708140]